Ligand: ROBO3
Organism: Bos taurus

Receptors in cell-cell communication lists:
1. NCAM1 (Neural cell adhesion molecule 1): listed by ConnectomeDB2025; inferred from the human pair; PMID 16226035
2. ROBO1: listed by ConnectomeDB2025; inferred from the human pair; PMID 16226035
3. ROBO3: listed by ConnectomeDB2025; inferred from the human pair; PMID 16226035